Malonyl-CoA biosynthesis in Desulfuromonas acetoxidans DSM 684

Class: Lipid metabolism. Proteins placed by automatic annotation (unreviewed entries).

Sub-pathway: malonyl-CoA from acetyl-CoA
Step 1 of 1: biotin carboxylase (EC 6.3.4.14). Genes: Dace_2001 (Q1K2Y2)
  N(6)-biotinyl-L-lysyl-[protein] + hydrogencarbonate + ATP = N(6)-carboxybiotinyl-L-lysyl-[protein] + ADP + phosphate + H(+) [RHEA:13501]
Step 1 of 1: acetyl-CoA carboxytransferase (EC 2.1.3.15). Genes: accD (Dace_0558, Q1JY08), accA (Dace_0493, Q1JY73)
  N(6)-carboxybiotinyl-L-lysyl-[protein] + acetyl-CoA = N(6)-biotinyl-L-lysyl-[protein] + malonyl-CoA [RHEA:54728]
